A KEGG organism pathway
Organism: Pseudomonas simiae PCL1751 (Prokaryotes > Bacteria > other Gammaproteobacteria > Pseudomonas)
Derived from the reference map by orthology, which does not show that the pathway is active here.

[Reactions]
- Bromoxynil => 3,5-Dibromo-4-hydroxybenzamide. Bromoxynil + H2O <=> 3,5-Dibromo-4-hydroxybenzamide (R07780, EC 4.2.1.84). Catalysed by nitrile hydratase subunit alpha: nthA (PF1751_v1c35570); nitrile hydratase subunit beta: nthB (PF1751_v1c35580).
- 3-Fluorocatechol => 2-Fluoro-cis,cis-muconate. 3-Fluorocatechol + Oxygen <=> 2-Fluoro-cis,cis-muconate (R08114, EC 1.13.11.1). Catalysed by catechol 1,2-dioxygenase: catA (PF1751_v1c46400).
- 4-Fluorocatechol => 3-Fluoro-cis,cis-muconate. 4-Fluorocatechol + Oxygen <=> 3-Fluoro-cis,cis-muconate (R08115, EC 1.13.11.1). Catalysed by catechol 1,2-dioxygenase: catA.
- 3-Fluoro-cis,cis-muconate <=> 4-Fluoromuconolactone (R08116, EC 5.5.1.1). Catalysed by muconate cycloisomerase: catB (PF1751_v1c46420).

Name of this pathway: Fluorobenzoate degradation - Pseudomonas simiae PCL1751
KEGG pathway pfw00364
Class: Metabolism > Xenobiotics biodegradation and metabolism
